Pathway: Purine metabolism - Caldivirga maquilingensis
KEGG pathway cma00230
Organism: Caldivirga maquilingensis (Prokaryotes > Archaea > Thermoproteota > Caldivirga)
Genes are placed on KEGG's reference pathway by orthology. The organism may not use every step.
Class: Metabolism > Nucleotide metabolism

[Adenine ribonucleotide biosynthesis, IMP => ADP,ATP (module M00049, complete in this genome)]
Step 1: IMP => N6-(1,2-Dicarboxyethyl)-AMP. GTP + IMP + L-Aspartate <=> GDP + Orthophosphate + N6-(1,2-Dicarboxyethyl)-AMP (R01135, EC 6.3.4.4). Catalysed by adenylosuccinate synthase: Cmaq_0019.
Step 2: N6-(1,2-Dicarboxyethyl)-AMP => AMP. N6-(1,2-Dicarboxyethyl)-AMP <=> Fumarate + AMP (R01083, EC 4.3.2.2). Catalysed by adenylosuccinate lyase: Cmaq_0020.
Step 3: AMP <=> ADP. ATP + AMP <=> 2 ADP (R00127, EC 2.7.4.3). Catalysed by adenylate kinase: Cmaq_0378, Cmaq_1895; adenylate kinase: Cmaq_1290.
Step 4: ADP <=> ATP. ATP + NDP <=> ADP + Nucleoside triphosphate (R00331, EC 2.7.4.6). Catalysed by nucleoside-diphosphate kinase: Cmaq_0429.

[De novo purine biosynthesis, PRPP + glutamine => IMP (module M00048, partly present)]
Step 1: 5-Phospho-alpha-D-ribose 1-diphosphate + L-Glutamine => 5-Phosphoribosylamine. 5-Phosphoribosylamine + Diphosphate + L-Glutamate <=> L-Glutamine + 5-Phospho-alpha-D-ribose 1-diphosphate + H2O (R01072, EC 2.4.2.14). Catalysed by amidophosphoribosyltransferase: Cmaq_0666, Cmaq_0667.
Step 2: 5-Phosphoribosylamine => 5'-Phosphoribosylglycinamide. ATP + 5-Phosphoribosylamine + Glycine <=> ADP + Orthophosphate + 5'-Phosphoribosylglycinamide (R04144, EC 6.3.4.13). Catalysed by phosphoribosylamine---glycine ligase: Cmaq_0663.
Step 3: 5'-Phosphoribosylglycinamide => 5'-Phosphoribosyl-N-formylglycinamide. Formate + ATP + 5'-Phosphoribosylglycinamide <=> ADP + Orthophosphate + 5'-Phosphoribosyl-N-formylglycinamide (R06974, EC 6.3.1.21). Catalysed by phosphoribosylglycinamide formyltransferase 2: Cmaq_0660.
Step 4: 5'-Phosphoribosyl-N-formylglycinamide => 2-(Formamido)-N1-(5'-phosphoribosyl)acetamidine. ATP + 5'-Phosphoribosyl-N-formylglycinamide + L-Glutamine + H2O <=> ADP + Orthophosphate + 2-(Formamido)-N1-(5'-phosphoribosyl)acetamidine + L-Glutamate (R04463, EC 6.3.5.3). Catalysed by phosphoribosylformylglycinamidine synthase subunit PurS: Cmaq_0662; phosphoribosylformylglycinamidine synthase subunit PurQ / glutaminase: Cmaq_0661; phosphoribosylformylglycinamidine synthase subunit PurL: Cmaq_0668.
Step 5: 2-(Formamido)-N1-(5'-phosphoribosyl)acetamidine => Aminoimidazole ribotide. ATP + 2-(Formamido)-N1-(5'-phosphoribosyl)acetamidine <=> ADP + Orthophosphate + Aminoimidazole ribotide (R04208, EC 6.3.3.1). Catalysed by phosphoribosylformylglycinamidine cyclo-ligase: Cmaq_0665.
Step 6: Aminoimidazole ribotide => 5-Carboxyamino-1-(5-phospho-D-ribosyl)imidazole. ATP + Aminoimidazole ribotide + HCO3- <=> ADP + Orthophosphate + 5-Carboxyamino-1-(5-phospho-D-ribosyl)imidazole (R07404, EC 6.3.4.18). Catalysed by 5-(carboxyamino)imidazole ribonucleotide synthase: Cmaq_0670.
Step 7: 5-Carboxyamino-1-(5-phospho-D-ribosyl)imidazole <=> 1-(5-Phospho-D-ribosyl)-5-amino-4-imidazolecarboxylate (R07405, EC 5.4.99.18). Catalysed by 5-(carboxyamino)imidazole ribonucleotide mutase: Cmaq_0669.
Step 8: 1-(5-Phospho-D-ribosyl)-5-amino-4-imidazolecarboxylate <=> 1-(5'-Phosphoribosyl)-5-amino-4-(N-succinocarboxamide)-imidazole. ATP + 1-(5-Phospho-D-ribosyl)-5-amino-4-imidazolecarboxylate + L-Aspartate <=> ADP + Orthophosphate + 1-(5'-Phosphoribosyl)-5-amino-4-(N-succinocarboxamide)-imidazole (R04591, EC 6.3.2.6). Catalysed by phosphoribosylaminoimidazole-succinocarboxamide synthase: Cmaq_0664.
Step 9: 1-(5'-Phosphoribosyl)-5-amino-4-(N-succinocarboxamide)-imidazole <=> 1-(5'-Phosphoribosyl)-5-amino-4-imidazolecarboxamide. 1-(5'-Phosphoribosyl)-5-amino-4-(N-succinocarboxamide)-imidazole <=> Fumarate + 1-(5'-Phosphoribosyl)-5-amino-4-imidazolecarboxamide (R04559, EC 4.3.2.2). Catalysed by adenylosuccinate lyase: Cmaq_0020.
Step 10: 1-(5'-Phosphoribosyl)-5-amino-4-imidazolecarboxamide => 1-(5'-Phosphoribosyl)-5-formamido-4-imidazolecarboxamide. Formate + ATP + 1-(5'-Phosphoribosyl)-5-amino-4-imidazolecarboxamide <=> ADP + Orthophosphate + 1-(5'-Phosphoribosyl)-5-formamido-4-imidazolecarboxamide (R06975, EC 6.3.4.23). Catalysed by 5-formaminoimidazole-4-carboxamide-1-(beta)-D-ribofuranosyl 5'-monophosphate synthetase: Cmaq_0021, Cmaq_0022.
Step 11: 1-(5'-Phosphoribosyl)-5-formamido-4-imidazolecarboxamide <=> IMP. Reaction R01127. No gene is listed for this step.

[Guanine ribonucleotide biosynthesis, IMP => GDP,GTP (module M00050, partly present)]
Step 1: IMP => Xanthosine 5'-phosphate. IMP + NAD+ + H2O <=> Xanthosine 5'-phosphate + NADH + H+ (R01130, EC 1.1.1.205). Catalysed by IMP dehydrogenase: Cmaq_1624.
Step 2: Xanthosine 5'-phosphate => GMP. ATP + Xanthosine 5'-phosphate + Ammonia <=> AMP + Diphosphate + GMP (R01230, EC 6.3.5.2). Catalysed by GMP synthase (glutamine-hydrolysing): Cmaq_1203, Cmaq_1202. Alternatively: ATP + Xanthosine 5'-phosphate + L-Glutamine + H2O <=> AMP + Diphosphate + GMP + L-Glutamate (R01231, EC 6.3.5.2). Catalysed by GMP synthase (glutamine-hydrolysing): Cmaq_1203, Cmaq_1202.
Step 3: GMP <=> GDP. Reaction R00332. No gene is listed for this step.
Step 4: GDP <=> GTP. ATP + GDP <=> ADP + GTP (R00330, EC 2.7.4.6). Catalysed by nucleoside-diphosphate kinase: Cmaq_0429.

[Deoxyribonucleotide biosynthesis, ADP/GDP/CDP/UDP => dATP/dGTP/dCTP/dUTP (module M00053, partly present)]
Step 1: ADP => dADP. dADP + Thioredoxin disulfide + H2O <=> Thioredoxin + ADP (R02017, EC 1.17.4.1). Catalysed by ribonucleoside-diphosphate reductase alpha chain: Cmaq_0639.
Step 2: dADP <=> dATP. ATP + dADP <=> ADP + dATP (R01137, EC 2.7.4.6). Catalysed by nucleoside-diphosphate kinase: Cmaq_0429.
Step 3: New starting compound: GDP => dGDP. dGDP + Thioredoxin disulfide + H2O <=> GDP + Thioredoxin (R02019, EC 1.17.4.1). Catalysed by ribonucleoside-diphosphate reductase alpha chain: Cmaq_0639.
Step 4: dGDP <=> dGTP. ATP + dGDP <=> ADP + dGTP (R01857, EC 2.7.4.6). Catalysed by nucleoside-diphosphate kinase: Cmaq_0429.
Step 5: New starting compound: CDP => dCDP. dCDP + Thioredoxin disulfide + H2O <=> Thioredoxin + CDP (R02024, EC 1.17.4.1). Catalysed by ribonucleoside-diphosphate reductase alpha chain: Cmaq_0639.
Step 6: dCDP => dCTP. ATP + dCDP <=> ADP + dCTP (R02326, EC 2.7.4.6). Catalysed by nucleoside-diphosphate kinase: Cmaq_0429.
Step 7: New starting compound: UDP => dUDP. dUDP + Thioredoxin disulfide + H2O <=> Thioredoxin + UDP (R02018, EC 1.17.4.1). Catalysed by ribonucleoside-diphosphate reductase alpha chain: Cmaq_0639.
Step 8: dUDP => dUTP. ATP + dUDP <=> ADP + dUTP (R02331, EC 2.7.4.6). Catalysed by nucleoside-diphosphate kinase: Cmaq_0429.

[Further reactions]
* IMP => Inosine. IMP + H2O <=> Inosine + Orthophosphate (R01126, EC 3.1.3.5). Catalysed by 5'/3'-nucleotidase: Cmaq_0400.
* AMP => Adenosine. AMP + H2O <=> Adenosine + Orthophosphate (R00183, EC 3.1.3.5). Catalysed by 5'/3'-nucleotidase: Cmaq_0400.
* GMP => Guanosine. GMP + H2O <=> Guanosine + Orthophosphate (R01227, EC 3.1.3.5). Catalysed by 5'/3'-nucleotidase: Cmaq_0400.
* D-Ribose 5-phosphate => 5-Phospho-alpha-D-ribose 1-diphosphate. ATP + D-Ribose 5-phosphate <=> AMP + 5-Phospho-alpha-D-ribose 1-diphosphate (R01049, EC 2.7.6.1). Catalysed by ribose-phosphate pyrophosphokinase: Cmaq_0488.
* 1-(5'-Phosphoribosyl)-5-amino-4-imidazolecarboxamide <=> 5-Amino-4-imidazolecarboxyamide. 1-(5'-Phosphoribosyl)-5-amino-4-imidazolecarboxamide + Diphosphate <=> 5-Amino-4-imidazolecarboxyamide + 5-Phospho-alpha-D-ribose 1-diphosphate (R04378, EC 2.4.2.7). Catalysed by adenine phosphoribosyltransferase: Cmaq_1567.
* Adenine => Hypoxanthine. Adenine + H2O <=> Hypoxanthine + Ammonia (R01244, EC 3.5.4.2). Catalysed by adenine deaminase: Cmaq_1623.
* dAMP <=> dADP. ATP + dAMP <=> ADP + dADP (R01547, EC 2.7.4.3). Catalysed by adenylate kinase: Cmaq_0378, Cmaq_1895; adenylate kinase: Cmaq_1290.
* dAMP <=> Deoxyadenosine. dAMP + H2O <=> Deoxyadenosine + Orthophosphate (R02088, EC 3.1.3.5). Catalysed by 5'/3'-nucleotidase: Cmaq_0400.
* AMP <=> Adenine. AMP + Diphosphate <=> Adenine + 5-Phospho-alpha-D-ribose 1-diphosphate (R00190, EC 2.4.2.7). Catalysed by adenine phosphoribosyltransferase: Cmaq_1567.
* Xanthosine 5'-phosphate => Xanthosine. Xanthosine 5'-phosphate + H2O <=> Xanthosine + Orthophosphate (R02719, EC 3.1.3.5). Catalysed by 5'/3'-nucleotidase: Cmaq_0400.
* Carbamoyl phosphate => HCO3- + Ammonia. ATP + Ammonia + HCO3- <=> ADP + Carbamoyl phosphate + H2O (R00150, EC 2.7.2.2). Catalysed by carbamate kinase: Cmaq_1838.
* ADP => P1,P4-Bis(5'-adenosyl)tetraphosphate. ADP + ATP <=> Orthophosphate + P1,P4-Bis(5'-adenosyl)tetraphosphate (R00126, EC 2.7.7.53). Catalysed by ATP adenylyltransferase: Cmaq_1553, Cmaq_0796.
* ATP => ADP. ATP + H2O <=> ADP + Orthophosphate (R00086, EC 3.6.1.15). Catalysed by nucleoside-triphosphatase: Cmaq_0312.
* ATP => 3',5'-Cyclic AMP. ATP <=> 3',5'-Cyclic AMP + Diphosphate (R00089, EC 4.6.1.1). Catalysed by adenylate cyclase, class 2: Cmaq_0735.
* dGTP => dGMP. dGTP + H2O <=> dGMP + Diphosphate (R01855, EC 3.6.1.-). Catalysed by XTP/dITP diphosphohydrolase: Cmaq_1974.
* dGMP <=> Deoxyguanosine. dGMP + H2O <=> Deoxyguanosine + Orthophosphate (R01968, EC 3.1.3.5). Catalysed by 5'/3'-nucleotidase: Cmaq_0400.
* N6-Succino-2-amino-2'-deoxyadenylate => dZMP. N6-Succino-2-amino-2'-deoxyadenylate <=> dZMP + Fumarate (R12851, EC 4.3.2.2). Catalysed by adenylosuccinate lyase: Cmaq_0020.
* dZDP => dZTP. dZDP + ATP <=> dZTP + ADP (R12853, EC 2.7.4.6). Catalysed by nucleoside-diphosphate kinase: Cmaq_0429.
* GTP => 3',5'-Cyclic GMP. GTP <=> 3',5'-Cyclic GMP + Diphosphate (R00434, EC 4.6.1.1). Catalysed by adenylate cyclase, class 2: Cmaq_0735.
* ITP => IDP. ITP + H2O <=> IDP + Orthophosphate (R00719, EC 3.6.1.73). Catalysed by inosine/xanthosine triphosphatase: Cmaq_0122.
* IDP <=> ITP. ATP + IDP <=> ADP + ITP (R00722, EC 2.7.4.6). Catalysed by nucleoside-diphosphate kinase: Cmaq_0429.
* ITP => IMP. ITP + H2O <=> IMP + Diphosphate (R00720, EC 3.6.1.66). Catalysed by XTP/dITP diphosphohydrolase: Cmaq_1974.
* alpha-D-Ribose 1-phosphate <=> D-Ribose 5-phosphate (R01057, EC 5.4.2.2). Catalysed by phosphomannomutase / phosphoglucomutase: Cmaq_1688.
* XTP => Xanthosine 5'-phosphate. XTP + H2O <=> Xanthosine 5'-phosphate + Diphosphate (R02720, EC 3.6.1.66). Catalysed by XTP/dITP diphosphohydrolase: Cmaq_1974.
* dIDP <=> dITP. ATP + dIDP <=> ADP + dITP (R03530, EC 2.7.4.6). Catalysed by nucleoside-diphosphate kinase: Cmaq_0429.
* dITP => 2'-Deoxyinosine 5'-phosphate. dITP + H2O <=> 2'-Deoxyinosine 5'-phosphate + Diphosphate (R03531, EC 3.6.1.66). Catalysed by XTP/dITP diphosphohydrolase: Cmaq_1974.
* 3'-AMP => Adenosine. 3'-AMP + H2O <=> Adenosine + Orthophosphate (R01562, EC 3.1.3.6). Catalysed by 5'/3'-nucleotidase: Cmaq_0400.
* Guanosine 3'-phosphate => Guanosine. Guanosine 3'-phosphate + H2O <=> Guanosine + Orthophosphate (R02148, EC 3.1.3.6). Catalysed by 5'/3'-nucleotidase: Cmaq_0400.
* Sulfate => Adenylyl sulfate. ATP + Sulfate <=> Diphosphate + Adenylyl sulfate (R00529, EC 2.7.7.4). Catalysed by sulfate adenylyltransferase: Cmaq_0274.
* Adenylyl sulfate => P1,P4-Bis(5'-adenosyl)tetraphosphate. Adenylyl sulfate + ATP <=> Sulfate + P1,P4-Bis(5'-adenosyl)tetraphosphate (R01618, EC 2.7.7.53). Catalysed by ATP adenylyltransferase: Cmaq_1553, Cmaq_0796.

[Modules complete in this genome]
* Adenine ribonucleotide biosynthesis, IMP => ADP,ATP (M00049)
* PRPP biosynthesis, ribose-5P => PRPP (M00005)
